Pathway: Efferocytosis - Methylocapsa sp. D3K7
KEGG pathway medk04148
Organism: Methylocapsa sp. D3K7 (Prokaryotes > Bacteria > Alphaproteobacteria > Methylocapsa)
The steps and any description are KEGG's general ones. This genome's genes are matched to them by orthology.
Class: Cellular Processes > Transport and catabolism

## Genes
- QEV83_08435: type III PLP-dependent enzyme [K01581; EC 4.1.1.17]
- petA (QEV83_07595): ubiquinol-cytochrome c reductase iron-sulfur subunit [K00411; EC 7.1.1.8]
